Valine, leucine, and isoleucine metabolism in Anaerotruncus colihominis ERR171260
Subsystem of AGORA2 Anaerotruncus colihominis ERR171260, a genome-scale metabolic model of Anaerotruncus colihominis ERR171260, version 2.01. It holds 18 reactions and 17 genes.

- 2 isobutyryl-CoA(4-) + O2 => 2 2-Methylprop-2-enoyl-CoA + 2 Water in the cytosol. acyl-CoA dehydrogenase (Isobutiryl-CoA) (EC 1.3.8.1), encoded by ERR171260.contigs.RAST.CDS.3615 or ERR171260.contigs.RAST.CDS.2247. MetaNetX MNXR428.
- 3-hydroxy-2-methylpropanoate + Nicotinamide adenine dinucleotide => 2-methyl-3-oxopropanoate + proton + Nicotinamide adenine dinucleotide - reduced in the cytosol. 3 hydroxyisobutyrate dehydrogenase (EC 1.1.1.31), encoded by ERR171260.contigs.RAST.CDS.3461 or ERR171260.contigs.RAST.CDS.2246. MetaNetX MNXR2960.
- 2-Oxoglutarate + L-isoleucine <=> 3-methyl-2-oxopentanoate + L-glutamate in the cytosol. Isoleucine Transaminase (EC 2.6.1.42), encoded by ERR171260.contigs.RAST.CDS.2538. Rhea 24804; KEGG R02199; MetaNetX MNXR96228.
- 3-methyl-2-oxopentanoate + Coenzyme A + Nicotinamide adenine dinucleotide => 2-methylbutanoyl-CoA(4-) + Carbon dioxide + Nicotinamide adenine dinucleotide - reduced in the cytosol. 2-oxoisovalerate dehydrogenase (acylating; 3-methyl-2-oxopentanoate) (EC 1.2.1.25), no gene assigned. MetaNetX MNXR79602.
- 2 2-methylbutanoyl-CoA(4-) + O2 => 2 2-methylcrotonoyl-CoA(4-) + 2 Water in the cytosol. (S)-2-methylbutanoyl-CoA:oxygen 2,3-oxidoreductase (EC 1.3.8.1), encoded by ERR171260.contigs.RAST.CDS.3615 or ERR171260.contigs.RAST.CDS.2247. MetaNetX MNXR79601.
- 2-Oxoglutarate + L-leucine <=> 4-methyl-2-oxopentanoate + L-glutamate in the cytosol. Leucine Transaminase (EC 2.6.1.42, 2.6.1.6, 2.6.1.67), encoded by ERR171260.contigs.RAST.CDS.2538. Rhea 18324; KEGG R01090; MetaNetX MNXR96229.
- 4-methyl-2-oxopentanoate + Coenzyme A + Nicotinamide adenine dinucleotide <=> Carbon dioxide + Isovaleryl-CoA + Nicotinamide adenine dinucleotide - reduced in the cytosol. 2-oxoisovalerate dehydrogenase (acylating; 4-methyl-2-oxopentaoate) (EC 1.2.1.25), no gene assigned. MetaNetX MNXR3955.
- 2-Oxoglutarate + L-valine <=> 3-methyl-2-oxobutanoate + L-glutamate in the cytosol. Valine Transaminase (EC 2.6.1.42, 2.6.1.6), encoded by ERR171260.contigs.RAST.CDS.2538. KEGG R01214; MetaNetX MNXR96230.
- 3-Carboxy-3-hydroxy-4-methylpentanoate + Coenzyme A + proton <=> 3-methyl-2-oxobutanoate + Acetyl-CoA + Water in the cytosol. 3-methyl-2-oxobutanoate synthase (EC 2.3.3.13, 4.1.3.12), encoded by ERR171260.contigs.RAST.CDS.3535 or ERR171260.contigs.RAST.CDS.4137 or ERR171260.contigs.RAST.CDS.3167. MetaNetX MNXR3135.
- 3-Carboxy-2-hydroxy-4-methylpentanoate + Nicotinamide adenine dinucleotide <=> 3-Carboxy-4-methyl-2-oxopentanoate + proton + Nicotinamide adenine dinucleotide - reduced in the cytosol. 3-isopropylmalate dehydrogenase (EC 1.1.1.85), encoded by ERR171260.contigs.RAST.CDS.1926 or ERR171260.contigs.RAST.CDS.3514. MetaNetX MNXR3132.
- 3-Carboxy-2-hydroxy-4-methylpentanoate <=> 2-Isopropylmaleate + Water in the cytosol. 3-isopropylmalate dehydratase (EC 4.2.1.33), encoded by (ERR171260.contigs.RAST.CDS.4139 or ERR171260.contigs.RAST.CDS.3456) or (ERR171260.contigs.RAST.CDS.4138 or ERR171260.contigs.RAST.CDS.3457) or ((ERR171260.contigs.RAST.CDS.4138 or ERR171260.contigs.RAST.CDS.3457) and (ERR171260.contigs.RAST.CDS.4139 or ERR171260.contigs.RAST.CDS.3456)). MetaNetX MNXR3134.
- 2-Isopropylmaleate + Water <=> 3-Carboxy-3-hydroxy-4-methylpentanoate in the cytosol. 2-isopropylmalate hydratase (EC 4.2.1.33), encoded by (ERR171260.contigs.RAST.CDS.3456 or ERR171260.contigs.RAST.CDS.4139) or (ERR171260.contigs.RAST.CDS.4138 or ERR171260.contigs.RAST.CDS.3457) or ((ERR171260.contigs.RAST.CDS.4139 or ERR171260.contigs.RAST.CDS.3456) and (ERR171260.contigs.RAST.CDS.4138 or ERR171260.contigs.RAST.CDS.3457)). MetaNetX MNXR3133.
- 2-methylacetoacetyl-CoA(4-) + Coenzyme A => Acetyl-CoA + Propanoyl-CoA in the cytosol. 2-Methylacetyl-CoA thiolase (EC 2.3.1.16), encoded by ERR171260.contigs.RAST.CDS.2244. MetaNetX MNXR342.
- 2-Oxobutanoate + Hydroxy ethyl Thiamin diphosphate <=> (S)-2-Aceto-2-hydroxybutanoate + Thiamine diphosphate in the cytosol. (S)-2-Aceto-2-hydroxybutanoate pyruvate-lyase (carboxylating) (EC 2.2.1.6), encoded by ERR171260.contigs.RAST.CDS.1439 and ERR171260.contigs.RAST.CDS.1440. MetaNetX MNXR79679.
- (S)-2-Aceto-2-hydroxybutanoate + proton + Nicotinamide adenine dinucleotide phosphate - reduced <=> (R)-2,3-Dihydroxy-3-methylpentanoate + Nicotinamide adenine dinucleotide phosphate in the cytosol. ketol-acid reductoisomerase (2-Acetolactate) (EC 1.1.1.86), no gene assigned.
- (R)-2,3-Dihydroxy-3-methylpentanoate => 3-methyl-2-oxopentanoate + Water in the cytosol. Dihydroxy-acid dehydratase (2,3-dihydroxy-3-methylpentanoate) (EC 4.2.1.9), no gene assigned. MetaNetX MNXR79704.
- proton + Pyruvate + Thiamine diphosphate => Carbon dioxide + Hydroxy ethyl Thiamin diphosphate in the cytosol. pyruvatethiamin diphosphate acetaldehydetransferase (EC 2.2.1.6), encoded by ERR171260.contigs.RAST.CDS.1439 and ERR171260.contigs.RAST.CDS.1440. MetaNetX MNXR73600.
- (S)-2-Acetolactate + Thiamine diphosphate <=> Hydroxy ethyl Thiamin diphosphate + Pyruvate in the cytosol. 2-Acetolactate pyruvate-lyase (carboxylating) (EC 2.2.1.6), encoded by ERR171260.contigs.RAST.CDS.1439 and ERR171260.contigs.RAST.CDS.1440. MetaNetX MNXR70454.

Genes: ERR171260.contigs.RAST.CDS.3535, ERR171260.contigs.RAST.CDS.4137, ERR171260.contigs.RAST.CDS.3167, ERR171260.contigs.RAST.CDS.1439, ERR171260.contigs.RAST.CDS.1440, ERR171260.contigs.RAST.CDS.3615, ERR171260.contigs.RAST.CDS.2247, ERR171260.contigs.RAST.CDS.3461, ERR171260.contigs.RAST.CDS.2246, ERR171260.contigs.RAST.CDS.2538, ERR171260.contigs.RAST.CDS.1926, ERR171260.contigs.RAST.CDS.3514, ERR171260.contigs.RAST.CDS.4139, ERR171260.contigs.RAST.CDS.3456, ERR171260.contigs.RAST.CDS.4138, ERR171260.contigs.RAST.CDS.3457, ERR171260.contigs.RAST.CDS.2244